D-tagatose 6-phosphate degradation in Eggerthia catenaformis OT 569 = DSM 20559

Class: Carbohydrate metabolism. Proteins placed by automatic annotation (unreviewed entries).

Sub-pathway: D-glyceraldehyde 3-phosphate and glycerone phosphate from D-tagatose 6-phosphate
Step 1 of 2: tagatose-6-phosphate kinase (EC 2.7.1.144). Genes: HMPREF9943_01411 (M2Q030)
  D-tagatofuranose 6-phosphate + ATP = D-tagatofuranose 1,6-bisphosphate + ADP + H(+) [RHEA:12420]
